EMBL GEMs Glutamicibacter arilaitensis Re117: Reactions with no subsystem
Organism: Glutamicibacter arilaitensis Re117
18 reactions and 9 genes.

- (S)-3-Hydroxydodecanoyl-CoA ⇌ H2O + Trans Dodec 2 enoyl CoA in the cytosol. 3 hydroxyacyl CoA dehydratase  3 hydroxydodecanoyl CoA, encoded by AARI_RS13235.
- Acetoacetyl-CoA + H+ + Nicotinamide adenine dinucleotide - reduced ⇌ Nicotinamide adenine dinucleotide + S 3 Hydroxybutyryl CoA in the cytosol. 3 hydroxyacyl CoA dehydrogenase  acetoacetyl CoA, encoded by AARI_RS03470.
- S 3 Hydroxybutyryl CoA ⇌ Crotonoyl-CoA + H2O in the cytosol. 3 hydroxyacyl CoA dehydratase  3 hydroxybutanoyl CoA, encoded by AARI_RS13235.
- 4-Hydroxy-2-oxopentanoate → Acetaldehyde + Pyruvate in the cytosol. HOPNTAL3 (EC 4.1.3.39), no gene assigned.
- (S)-2-Acetolactate + H+ + Nicotinamide adenine dinucleotide phosphate - reduced → (R)-2,3-Dihydroxy-3-methylbutanoate + Nicotinamide adenine dinucleotide phosphate in the cytosol. Acetohydroxy acid isomeroreductase (EC 1.1.1.86), encoded by ilvC.
- 3-Oxohexanoyl-CoA + Coenzyme A → Acetyl-CoA + Butanoyl-CoA in the cytosol. 3-ketoacyl-CoA thiolase (EC 2.3.1.9), encoded by AARI_RS08855 or AARI_RS10825.
- 3-Oxooctanoyl-CoA + Coenzyme A → Acetyl-CoA + Hexanoyl-CoA (n-C6:0CoA) in the cytosol. 3-ketoacyl-CoA thiolase (EC 2.3.1.9), encoded by AARI_RS08855 or AARI_RS10825.
- 3-Oxodecanoyl-CoA + Coenzyme A → Acetyl-CoA + Octanoyl-CoA (n-C8:0CoA) in the cytosol. 3-ketoacyl-CoA thiolase (EC 2.3.1.9), encoded by AARI_RS08855 or AARI_RS10825.
- 3-Oxododecanoyl-CoA + Coenzyme A → Acetyl-CoA + Decanoyl-CoA (n-C10:0CoA) in the cytosol. 3-ketoacyl-CoA thiolase (EC 2.3.1.9), encoded by AARI_RS08855 or AARI_RS10825.
- 3-Oxotetradecanoyl-CoA + Coenzyme A → Acetyl-CoA + Dodecanoyl-CoA (n-C12:0CoA) in the cytosol. 3-ketoacyl-CoA thiolase (EC 2.3.1.9), encoded by AARI_RS08855 or AARI_RS10825.
- 3-Oxohexadecanoyl-CoA + Coenzyme A → Acetyl-CoA + Tetradecanoyl-CoA (n-C14:0CoA) in the cytosol. 3-ketoacyl-CoA thiolase (EC 2.3.1.9), encoded by AARI_RS08855 or AARI_RS10825.
- Nicotinate D-ribonucleotide + Diphosphate ⇌ H+ + Nicotinate + 5-Phospho-alpha-D-ribose 1-diphosphate in the cytosol. Nicotinate phosphoribosyltransferase, encoded by WP_081461113.1.
- 3-Phospho-D-glycerate ⇌ D-Glycerate 2-phosphate in the cytosol. Phosphoglycerate mutase (EC 5.4.2.12), encoded by WP_081461173.1.
- D-Glucose 6-phosphate + H2O → D-Glucose + Phosphate in the cytosol. PPGKr (EC 3.1.3.9), encoded by ppgK.
- 2 Reduced glutathione + S-Sulfo-L-cysteine ⇌ L-Cysteine + Oxidized glutathione + H+ + Sulfite in the cytosol. SCYSSL, no gene assigned.
- L-Cysteine + O-Succinyl-L-homoserine → H+ + Succinate + L Cystathionine in the cytosol. O succinylhomoserine lyase  L cysteine, no gene assigned.
- H2O + L Cystathionine → 2-Oxobutanoate + L-Cysteine + Ammonium in the cytosol. Cystathionine g lyase, encoded by AARI_RS03050.
- 0.000215957 10-Formyltetrahydrofolate + 0.497466 L-Alanine + 0.000215957 S-Adenosyl-L-methionine + 0.286451 L-Arginine + 0.233442 L-Asparagine + 0.233442 L-Aspartate + 52.4155 ATP + 0.00504062 Calcium + 0.00504062 Chloride + 0.000557809 Coenzyme A + 9.68419e-05 Co2+ + 0.129292 CTP + 0.000686609 Cu2+ + 0.0886878 L-Cysteine + 0.0253397 DATP + 0.0261638 DCTP + 0.0261638 DGTP + 0.0253397 DTTP + 0.000215957 Flavin adenine dinucleotide oxidized + 0.00650293 Fe2+ + 0.00756142 Fe3+ + 0.254849 L-Glutamine + 0.254849 L-Glutamate + 0.59329 Glycine + 0.208303 GTP + 47.0666 H2O + 0.0917461 L-Histidine + 0.281354 L-Isoleucine + 0.189029 Potassium + 0.436303 L-Leucine + 0.332324 L-Lysine + 0.148832 L-Methionine + 0.00840103 Magnesium + 0.000215957 5,10-Methylenetetrahydrofolate + 0.000669178 Mn2+ + 9.68419e-05 Menaquinol 8 + 0.00177318 Nicotinamide adenine dinucleotide + 0.000432883 Nicotinamide adenine dinucleotide phosphate + 0.179414 L-Phenylalanine + 0.214074 L-Proline + 0.000215957 Pyridoxal 5'-phosphate + 0.000215957 Riboflavin + 0.208977 L-Serine + 0.004201 Sulfate + 0.000215957 5,6,7,8-Tetrahydrofolate + 0.000215957 Thiamine diphosphate + 0.245675 L-Threonine + 0.0550478 L-Tryptophan + 0.133541 L-Tyrosine + 0.0968419 Undecaprenyl-diphospho-N-acetylmuramoyl-(N-acetylglucosamine)-L-ala-D-glu-meso-2,6-diaminopimeloyl-D-ala-D-ala + 0.139553 UTP + 0.409798 L-Valine + 0.000330231 Zinc → 52.2462 ADP + 52.2462 H+ + 52.242 Phosphate + 0.749462 Diphosphate in the cytosol. Biomass reaction, no gene assigned.

Genes: AARI_RS03050, AARI_RS13235, AARI_RS03470, ilvC, AARI_RS08855, AARI_RS10825, WP_081461113.1, WP_081461173.1, ppgK